# Protein modification > phosphorylation > TKL protein kinase superfamily > LRR-X protein kinase families

Organism: Erigeron canadensis
Source: MapMan bin assignment (PLAZA 5.0)

Protein modification > phosphorylation > TKL protein kinase superfamily > LRR-X protein kinase families > protein kinase (LRR-Xa) (4):
- ECA234G3426
- ECA246G1520
- ECA247G2805
- ECA248G2114

Protein modification > phosphorylation > TKL protein kinase superfamily > LRR-X protein kinase families > protein kinase (LRR-Xb) (13):
ECA248G1564, ECA234G4663, ECA236G0396, ECA238G3467, ECA232G1262, ECA247G0475, ECA232G0360, ECA247G0942, ECA232G3243, ECA236G3249, ECA246G3660, ECA238G0840, ECA238G0770

Protein modification > phosphorylation > TKL protein kinase superfamily > LRR-X protein kinase families > protein kinase (LRR-Xc) (2):
ECA152G0004, ECA248G1137

Identifier: 18.4.1.10
Parent bin: Protein modification > phosphorylation > TKL protein kinase superfamily
Child terms with annotated genes: Protein modification > phosphorylation > TKL protein kinase superfamily > LRR-X protein kinase families > protein kinase (LRR-Xa) (4); Protein modification > phosphorylation > TKL protein kinase superfamily > LRR-X protein kinase families > protein kinase (LRR-Xb) (13); Protein modification > phosphorylation > TKL protein kinase superfamily > LRR-X protein kinase families > protein kinase (LRR-Xc) (2)
